L-arginine biosynthesis in Emergomyces pasteurianus Ep9510

Class: Amino-acid biosynthesis. Proteins placed by automatic annotation (unreviewed entries).

Sub-pathway: L-arginine from L-ornithine and carbamoyl phosphate
Step 3 of 3: argininosuccinate lyase (EC 4.3.2.1). Genes: AJ78_08194 (A0A1J9Q3U2), AJ78_03609 (A0A1J9QM00)
  2-(N(omega)-L-arginino)succinate = fumarate + L-arginine [RHEA:24020]

Sub-pathway: N(2)-acetyl-L-ornithine from L-glutamate
Step 1 of 4: amino-acid N-acetyltransferase (EC 2.3.1.1). Genes: AJ78_01210 (A0A1J9QF40)
  L-glutamate + acetyl-CoA = N-acetyl-L-glutamate + CoA + H(+) [RHEA:24292]
Step 1 of 4: amino-acid N-acetyltransferase (EC 2.3.1.1); glutamate N-acetyltransferase (EC 2.3.1.35). Genes: AJ78_04529 (A0A1J9PGS5)
  L-glutamate + acetyl-CoA = N-acetyl-L-glutamate + CoA + H(+) [RHEA:24292]
  N(2)-acetyl-L-ornithine + L-glutamate = N-acetyl-L-glutamate + L-ornithine [RHEA:15349]

Not placed at a step:
Other members. Genes: AJ78_05527 (A0A1J9PDL7), AJ78_02678 (A0A1J9PLD0), AJ78_07760 (A0A1J9Q6C7)
